A KEGG organism pathway
Organism: Bison bison bison (American bison) (Eukaryotes > Animals > Mammals > Artiodactyla)
Derived from the reference map by orthology, which does not show that the pathway is active here.

Interactions and regulation (reference wiring, genes placed by orthology)
* PDGFRA activates PIK3CD group (PIK3CD, PIK3CA, PIK3CB, PIK3R3, PIK3R1, 104992716 [PIK3R1_2_3]) and GRB2.
* GRB2 activates SOS2/SOS1.
* SOS2/SOS1 activates HRAS/KRAS/NRAS.
* HRAS/KRAS/NRAS activates RAF1.
* RAF1 activates MAP2K1/MAP2K2 by phosphorylation.
* MAP2K1/MAP2K2 activates MAPK3/104995620 [ERK] by phosphorylation.
* MAPK3/104995620 [ERK] activates SP1.
* PIK3CD group activates Phosphatidylinositol-3,4,5-trisphosphate.
* Phosphatidylinositol-3,4,5-trisphosphate activates AKT2 group (AKT2, 104986245 [AKT], 104989637 [AKT], 105003597 [AKT]).
* AKT2 group activates CHUK/IKBKB by phosphorylation.
* AKT2 group inhibits the complex of 104985533 [TSC2] + TSC1.
* The complex of 104985533 [TSC2] + TSC1 inhibits RHEB.
* RHEB activates MTOR.
* MTOR inhibits EIF4EBP1 by phosphorylation.
* MTOR activates RPS6KB2/RPS6KB1 by phosphorylation.
* CHUK/IKBKB indirectly activates NFKB1/RELA.
* EGFR activates GRB2.
* EGFR indirectly activates PIK3CD group.
* TNF activates TNFRSF1A.
* TNFRSF1A activates the complex of 105001321 [RIPK1] + TRADD + TRAF5 + TRAF2.
* The complex of 105001321 [RIPK1] + TRADD + TRAF5 + TRAF2 activates CHUK/IKBKB.
* CHUK/IKBKB phosphorylates NFKBIA.
* NFKBIA dissociates from NFKB1/RELA.
* NFKB1/RELA induces expression of 105003994 [CCL2], CCL5, 104987314 [IL8]/104987320 [IL8] and IL6.
* The complex of ITGAV + ITGB3 activates SRC.
* SRC activates RAC1/RAC2/RAC3.
* RAC1/RAC2/RAC3 inhibits RHOA.
* CGAS activates Cyclic GMP-AMP.
* Cyclic GMP-AMP activates STING1.
* STING1 activates TBK1.
* TBK1 activates IRF3 by phosphorylation.
* IRF3 induces expression of 104984810 [IFNA] group (104984810 [IFNA], 104985507 [IFNA], 104989082 [IFNA], 104992606 [IFNA], 104994732 [IFNA], 104995056 [IFNA], 104996675 [IFNA], 104997583 [IFNA], 104999951 [IFNA], 105000964 [IFNA], 105003125 [IFNA]) and IFNB1 group (IFNB1, 104983695 [IFNB], 104996149 [IFNB], 105000962 [IFNB], 105000963 [IFNB]).
* IL1B activates IL1R1.
* IL1R1 indirectly activates CHUK/IKBKB.
* GNB1 group (GNB1, GNB2, GNB3, GNB4, GNB5, GNG2, GNG3, GNG4, GNG5, GNG7, GNG8, GNG10, GNG11, GNG12, GNG14, GNG13, GNGT1, GNGT2, 105005375 [GNG5]) activates PIK3CD group.
* GNAQ/GNA11 activates PLCB4 group (PLCB4, PLCB1, PLCB3, PLCB2).
* PLCB4 group activates D-myo-Inositol 1,4,5-trisphosphate and Diacylglycerol.
* D-myo-Inositol 1,4,5-trisphosphate activates ITPR1/ITPR2/ITPR3.
* Calcium cation activates CALML4 group (CALML4, CALML5, CALML3, CALM2, CALM1, CALML6, CALM3, 104998408 [CALM]).
* CALML4 group binds PPP3CC group (PPP3CC, PPP3CA, PPP3CB, PPP3R2, PPP3R1).
* PPP3CC group activates NFATC1 group (NFATC1, NFATC2, NFATC3, NFATC4) by dephosphorylation.
* NFATC1 group induces expression of 104987314 [IL8]/104987320 [IL8] and PTGS2.
* PTGS2 indirectly activates Prostaglandin E2.
* Prostaglandin E2 activates PTGER1 group (PTGER1, PTGER2, PTGER3, PTGER4).
* PTGER1 group activates 104989972 [GNAS]/104989974 [GNAS], GNAI3 group (GNAI3, GNAI1, GNAI2, GNAO1) and GNB1 group.
* PIK3CD group indirectly activates AKT2 group.
* AKT2 group inhibits GSK3B.
* GSK3B inhibits CTNNB1.
* CTNNB1 induces expression of CCND1 and MYC.
* GNAI3 group inhibits ADCY1 group (ADCY1, ADCY2, ADCY3, ADCY4, ADCY5, ADCY6, ADCY7, ADCY8, ADCY9).
* ADCY1 group indirectly activates PRKACA/PRKACB.
* PRKACA/PRKACB indirectly activates CTNNB1.
* 104989972 [GNAS]/104989974 [GNAS] activates ADCY1 group.
* GNA12/GNA13 activates ARHGEF1 group (ARHGEF1, ARHGEF11, ARHGEF12, AKAP13).
* ARHGEF1 group activates RHOA.
* RHOA activates ROCK1/ROCK2.
* ROCK1/ROCK2 activates CTNNB1.
* IL6 activates IL6R.
* IL6R activates JAK1.
* JAK1 activates STAT3.
* STAT3 induces expression of CCND1, PTGS2 and VEGFA.
* GNB1 group activates PLCB4 group.
* GNB1 group indirectly activates RHOA.
* RHOA indirectly activates MAP2K6.
* MAP2K6 activates MAPK12 group (MAPK12, MAPK11, MAPK14, MAPK13).
* MAPK12 group indirectly activates CREB1 group (CREB1, ATF2, ATF4, CREB3L3, CREB3L4, CREB3L1, CREB3, CREB3L2, CREB5, ATF6B).
* CXCL12 activates CXCR4.
* CXCR4 activates GNB1 group.
* PRKACA/PRKACB activates CREB1 group.
* Calcium cation activates PRKCA/PRKCB/PRKCG.
* PRKCA/PRKCB/PRKCG indirectly activates PTK2B.
* PTK2B activates the complex of PTK2 + CRKL/CRK + BCAR1 + PXN.
* IL10RA/IL10RB activates JAK1.
* The complex of TAP1/TAP2 + TAPBP binds the complex of PDIA3 + CALR.
* The complex of PDIA3 + CALR binds 104983766 [MHC1] group (104983766 [MHC1], 104983816 [MHC1], 104985847 [MHC1], 104993295 [MHC1], 104994538 [MHC1], 104994546 [MHC1], 104994573 [MHC1]).
* 104983766 [MHC1] group binds B2M.
* MDM2 inhibits TP53.
* TP53 induces expression of CDKN1A.
* CDKN1A inhibits the complex of CDK4/CDK6 + CCND1.
* The complex of CDK4/CDK6 + CCND1 phosphorylates RB1.
* RB1 dissociates from E2F2/E2F3.
* CCL5 activates CCR1 group (CCR1, CCR3, CCR5, 104992475 [CCR1]).
* TNFRSF1A binds TRADD.
* TRADD activates FADD.
* FADD activates CASP8.
* CASP8 activates BID and CASP3.
* BID activates BAX and BAK1.
* BAK1 activates 104988504 [CYC]/104999778 [CYC]/105002922 [CYC].
* 104988504 [CYC]/104999778 [CYC]/105002922 [CYC] activates CASP9.
* CASP9 activates CASP3.
* BAX activates 104988504 [CYC]/104999778 [CYC]/105002922 [CYC].
* FASLG activates FAS.
* FAS activates FADD.

Genes
* PIK3CD (104996058): phosphatidylinositol 4,5-bisphosphate 3-kinase catalytic subunit delta isoform [K00922; EC 2.7.1.153]
* PIK3CA (104999978): phosphatidylinositol 4,5-bisphosphate 3-kinase catalytic subunit alpha isoform [K00922; EC 2.7.1.153]
* PIK3CB (105001799): phosphatidylinositol 4,5-bisphosphate 3-kinase catalytic subunit beta isoform [K00922; EC 2.7.1.153]
* CDK4 (104988133): cyclin-dependent kinase 4 [K02089; EC 2.7.11.22]
* CDK6 (104988453): cyclin-dependent kinase 6 [K02091; EC 2.7.11.22]
* CTNNB1 (104985336): catenin beta-1 [K02105]
* BAX (104995631): apoptosis regulator BAX [K02159]
* CALML4 (104984663): calmodulin-like protein 4 isoform X1 [K02183]
* CALML5 (104985977): calmodulin-like protein 5 [K02183]
* CALML3 (104986156): calmodulin-like protein 3 [K02183]
* CALM2 (104987616): calmodulin [K02183]
* CALM1 (104992321): calmodulin [K02183]
* CALML6 (104996088): LOW QUALITY PROTEIN: calmodulin-like protein 6 [K02183]
* CALM3 (104997723): calmodulin [K02183]
* 104998408: calmodulin-alpha-like [K02183]
* CASP3 (104985538): caspase-3 [K02187; EC 3.4.22.56]
* FADD (104986928): LOW QUALITY PROTEIN: FAS-associated death domain protein [K02373]
* NFKB1 (104994637): nuclear factor NF-kappa-B p105 subunit isoform X1 [K02580]
* 104992716: phosphoinositide-3-kinase regulatory subunit alpha/beta/delta [K02649]
* PIK3R3 (104994333): phosphatidylinositol 3-kinase regulatory subunit gamma isoform X1 [K02649]
* PIK3R1 (104998445): phosphatidylinositol 3-kinase regulatory subunit alpha isoform X1 [K02649]
* PRKCA (105000525): protein kinase C alpha type [K02677; EC 2.7.11.13]
* HRAS (105003692): GTPase HRas [K02833]
* 105001321: LOW QUALITY PROTEIN: receptor-interacting serine/threonine-protein kinase 1-like [K02861; EC 2.7.11.1]
* GSK3B (104992483): glycogen synthase kinase-3 beta isoform X1 [K03083; EC 2.7.11.26]
* SOS2 (104990277): son of sevenless homolog 2 [K03099]
* SOS1 (104999941): son of sevenless homolog 1 isoform X1 [K03099]
* TNF (104983770): tumor necrosis factor isoform X1 [K03156]
* TNFRSF1A (104992338): tumor necrosis factor receptor superfamily member 1A [K03158]
* TRADD (104996716): tumor necrosis factor receptor type 1-associated DEATH domain protein [K03171]
* TRAF2 (104982944): TNF receptor-associated factor 2 [K03173; EC 2.3.2.27]
* 104992475: LOW QUALITY PROTEIN: C-C chemokine receptor type 1-like [K04176]
* CCR1 (105004705): C-C chemokine receptor type 1 [K04176]
* CCR3 (105004701): C-C chemokine receptor type 3 [K04178]
* CCR5 (105004704): C-C chemokine receptor type 5 [K04180]
* CXCR4 (104998489): C-X-C chemokine receptor type 4 [K04189]
* PTGER1 (104999819): prostaglandin E2 receptor EP1 subtype [K04258]
* PTGER2 (104984701): prostaglandin E2 receptor EP2 subtype [K04259]
* PTGER3 (104995034): prostaglandin E2 receptor EP3 subtype isoform X1 [K04260]
* PTGER4 (104998530): prostaglandin E2 receptor EP4 subtype [K04261]
* PRKACA (104999887): cAMP-dependent protein kinase catalytic subunit alpha [K04345; EC 2.7.11.11]
* PRKACB (105003252): cAMP-dependent protein kinase catalytic subunit beta isoform X1 [K04345; EC 2.7.11.11]
* GNA12 (105002254): guanine nucleotide-binding protein subunit alpha-12 [K04346]
* GNG12 (104996170): guanine nucleotide-binding protein G(I)/G(S)/G(O) subunit gamma-12 [K04347]
* GNG14 (104999859): guanine nucleotide-binding protein G(I)/G(S)/G(O) subunit gamma-7 [K04347]
* PPP3CC (104992549): serine/threonine-protein phosphatase 2B catalytic subunit gamma isoform isoform X1 [K04348; EC 3.1.3.16]
* PPP3CA (104994644): serine/threonine-protein phosphatase 2B catalytic subunit alpha isoform [K04348; EC 3.1.3.16]
* PPP3CB (104997505): serine/threonine-protein phosphatase 2B catalytic subunit beta isoform isoform X1 [K04348; EC 3.1.3.16]
* EGFR (104990172): epidermal growth factor receptor [K04361; EC 2.7.10.1]
* PDGFRA (105002851): platelet-derived growth factor receptor alpha [K04363; EC 2.7.10.1]
* GRB2 (105000345): growth factor receptor-bound protein 2 isoform X1 [K04364]
* RAF1 (105004742): RAF proto-oncogene serine/threonine-protein kinase [K04366; EC 2.7.11.1]
* MAP2K1 (104984678): dual specificity mitogen-activated protein kinase kinase 1 isoform X1 [K04368; EC 2.7.12.2]
* MAP2K2 (104979900): dual specificity mitogen-activated protein kinase kinase 2 [K04369; EC 2.7.12.2]
* MAPK3 (104986748): mitogen-activated protein kinase 3 [K04371; EC 2.7.11.24]
* 104995620: mitogen-activated protein kinase 1 [K04371; EC 2.7.11.24]
* ATF4 (104984118): cyclic AMP-dependent transcription factor ATF-4 [K04374]
* MYC (104991741): myc proto-oncogene protein [K04377]
* IL1R1 (104980851): interleukin-1 receptor type 1 [K04386]
* FASLG (104995820): tumor necrosis factor ligand superfamily member 6 [K04389]
* FAS (104987521): tumor necrosis factor receptor superfamily member 6 [K04390]
* RAC1 (104992794): ras-related C3 botulinum toxin substrate 1 [K04392]
* CASP8 (105003655): caspase-8 [K04398; EC 3.4.22.61]
* CASP9 (104995965): caspase-9 isoform X1 [K04399; EC 3.4.22.62]
* MAP2K6 (105000295): dual specificity mitogen-activated protein kinase kinase 6 isoform X1 [K04433; EC 2.7.12.2]
* CRKL (104982909): crk-like protein [K04438]
* CRK (105003906): adapter molecule crk [K04438]
* MAPK12 (104981967): mitogen-activated protein kinase 12 [K04441; EC 2.7.11.24]
* MAPK11 (104981977): mitogen-activated protein kinase 11 [K04441; EC 2.7.11.24]
* MAPK14 (104994938): mitogen-activated protein kinase 14 isoform X1 [K04441; EC 2.7.11.24]
* MAPK13 (104994939): mitogen-activated protein kinase 13 [K04441; EC 2.7.11.24]
* NFATC1 (104999550): nuclear factor of activated T-cells, cytoplasmic 1 [K04446]
* ATF2 (105002941): cyclic AMP-dependent transcription factor ATF-2 isoform X1 [K04450]
* TP53 (104990761): cellular tumor antigen p53 isoform X1 [K04451]
* 104986245: RAC-gamma serine/threonine-protein kinase-like [K04456; EC 2.7.11.1]
* 104989637: RAC-alpha serine/threonine-protein kinase-like [K04456; EC 2.7.11.1]
* AKT2 (104995356): RAC-beta serine/threonine-protein kinase [K04456; EC 2.7.11.1]
* 105003597: RAC-gamma serine/threonine-protein kinase [K04456; EC 2.7.11.1]
* CHUK (105002719): inhibitor of nuclear factor kappa-B kinase subunit alpha isoform X1 [K04467; EC 2.7.11.10]
* CCND1 (104987056): G1/S-specific cyclin-D1 [K04503]
* RHOA (104997209): transforming protein RhoA [K04513]
* ROCK1 (104980280): rho-associated protein kinase 1 isoform X1 [K04514; EC 2.7.11.39]
* IL1B (104984411): interleukin-1 beta [K04519]
* GNAO1 (105004321): guanine nucleotide-binding protein G(o) subunit alpha isoform X1 [K04534]
* GNB1 (104995929): guanine nucleotide-binding protein G(I)/G(S)/G(T) subunit beta-1 [K04536]
* GNB2 (104987131): guanine nucleotide-binding protein G(I)/G(S)/G(T) subunit beta-2 [K04537]
* GNB4 (104999981): guanine nucleotide-binding protein subunit beta-4 isoform X1 [K04538]
* GNB5 (104986263): guanine nucleotide-binding protein subunit beta-5 [K04539]
* GNG3 (104998683): guanine nucleotide-binding protein G(I)/G(S)/G(O) subunit gamma-3 [K04540]
* GNG4 (105003123): guanine nucleotide-binding protein G(I)/G(S)/G(O) subunit gamma-4 [K04541]
* GNG5 (105003360): guanine nucleotide-binding protein G(I)/G(S)/G(O) subunit gamma-5 [K04542]
* 105005375: guanine nucleotide-binding protein G(I)/G(S)/G(O) subunit gamma-5 [K04542]
* GNG7 (105005584): guanine nucleotide-binding protein G(I)/G(S)/G(O) subunit gamma-7 [K04543]
* GNG8 (104997725): guanine nucleotide-binding protein G(I)/G(S)/G(O) subunit gamma-8 [K04544]
* GNG10 (104991180): guanine nucleotide-binding protein G(I)/G(S)/G(O) subunit gamma-10 [K04545]
* GNG11 (104988445): guanine nucleotide-binding protein G(I)/G(S)/G(O) subunit gamma-11 [K04546]
* GNG13 (104985138): guanine nucleotide-binding protein G(I)/G(S)/G(O) subunit gamma-13 [K04547]
* GNGT1 (104988446): guanine nucleotide-binding protein G(T) subunit gamma-T1 [K04548]
* GNGT2 (104990595): guanine nucleotide-binding protein G(I)/G(S)/G(O) subunit gamma-T2 [K04549]
* GNAI3 (104981671): guanine nucleotide-binding protein G(k) subunit alpha [K04630]
* GNAI1 (104994506): guanine nucleotide-binding protein G(i) subunit alpha-1 isoform X1 [K04630]
* GNAI2 (104997186): guanine nucleotide-binding protein G(i) subunit alpha-2 [K04630]
* 104989972: guanine nucleotide-binding protein G(s) subunit alpha isoforms short isoform X1 [K04632]
* 104989974: neuroendocrine secretory protein 55 [K04632]
* GNAQ (104996774): guanine nucleotide-binding protein G(q) subunit alpha isoform X1 [K04634]
* GNA11 (104979885): guanine nucleotide-binding protein subunit alpha-11 [K04635]
* GNA13 (105000283): guanine nucleotide-binding protein subunit alpha-13 [K04639]
* SP1 (105001581): transcription factor Sp1 [K04684]
* RPS6KB2 (104986966): ribosomal protein S6 kinase beta-2 [K04688; EC 2.7.11.1]
* RPS6KB1 (105004076): ribosomal protein S6 kinase beta-1 isoform X1 [K04688; EC 2.7.11.1]
* STAT3 (104990441): signal transducer and activator of transcription 3 isoform X1 [K04692]
* BID (104992258): BH3-interacting domain death agonist isoform X1 [K04726]
* NFKBIA (104985237): NF-kappa-B inhibitor alpha [K04734]
* RELA (104987029): transcription factor p65 [K04735]
* ITPR1 (104991589): inositol 1,4,5-trisphosphate receptor type 1 [K04958]
* ITPR2 (105000232): inositol 1,4,5-trisphosphate receptor type 2 [K04959]
* ITPR3 (104995001): LOW QUALITY PROTEIN: inositol 1,4,5-trisphosphate receptor type 3 [K04960]
* CXCR2 (105003756): C-X-C chemokine receptor type 2 [K05050]
* IL6R (104987482): interleukin-6 receptor subunit alpha [K05055]
* IL10RA (104981357): interleukin-10 receptor subunit alpha [K05134]
* IL10RB (105004622): interleukin-10 receptor subunit beta isoform X1 [K05135]
* IL6 (104987936): interleukin-6 [K05405]
* 105004026: C-C motif chemokine 3 [K05408]
* 105004028: C-C motif chemokine 3 [K05408]
* 105004031: C-C motif chemokine 3 [K05408]
* TBK1 (104989798): serine/threonine-protein kinase TBK1 [K05410; EC 2.7.11.10]
* IRF3 (104995732): interferon regulatory factor 3 [K05411]
* 104984810: interferon alpha [K05414]
* 104985507: interferon alpha [K05414]
* 104989082: interferon alpha [K05414]
* 104992606: interferon alpha [K05414]
* 104994732: interferon alpha [K05414]
* 104995056: interferon alpha [K05414]
* 104996675: interferon alpha [K05414]
* 104997583: interferon alpha [K05414]
* 104999951: interferon alpha [K05414]
* 105000964: interferon alpha [K05414]
* 105003125: interferon alpha [K05414]
* 104983695: interferon beta [K05415]
* 104996149: interferon beta [K05415]
* IFNB1 (105000961): interferon beta [K05415]
* 105000962: interferon beta [K05415]
* 105000963: interferon beta [K05415]
* VEGFA (105005203): vascular endothelial growth factor A isoform X1 [K05448]
* CX3CL1 (105004306): fractalkine isoform X1 [K05508]
* TAP1 (104994883): antigen peptide transporter 1 [K05653; EC 7.4.2.14]
* TAP2 (104994881): antigen peptide transporter 2 [K05654; EC 7.4.2.14]
* SRC (104980465): proto-oncogene tyrosine-protein kinase Src [K05704; EC 2.7.10.2]
* PTK2 (104984862): focal adhesion kinase 1 isoform X1 [K05725; EC 2.7.10.2]
* BCAR1 (104996481): breast cancer anti-estrogen resistance protein 1 [K05726]
* PXN (104980049): paxillin isoform X1 [K05760]
* PLCB4 (104984484): 1-phosphatidylinositol 4,5-bisphosphate phosphodiesterase beta-4 isoform X1 [K05858; EC 3.1.4.11]
* PLCB1 (104984486): 1-phosphatidylinositol 4,5-bisphosphate phosphodiesterase beta-1 [K05858; EC 3.1.4.11]
* PLCB3 (104987189): 1-phosphatidylinositol 4,5-bisphosphate phosphodiesterase beta-3 isoform X1 [K05858; EC 3.1.4.11]
* PLCB2 (104994462): 1-phosphatidylinositol 4,5-bisphosphate phosphodiesterase beta-2 [K05858; EC 3.1.4.11]
* CREB1 (105003702): cyclic AMP-responsive element-binding protein 1 isoform X1 [K05870]
* PTK2B (104988719): protein-tyrosine kinase 2-beta isoform X1 [K05871; EC 2.7.10.2]
* PPP3R2 (104992083): calcineurin subunit B type 2 [K06268]
* PPP3R1 (104992445): calcineurin subunit B type 1 [K06268]
* ITGAV (105002887): integrin alpha-V isoform X1 [K06487]
* ITGB3 (105000519): integrin beta-3 isoform X1 [K06493]
* RB1 (104984371): retinoblastoma-associated protein [K06618]
* E2F3 (104995083): transcription factor E2F3 isoform X1 [K06620]
* CDKN1A (104994949): cyclin-dependent kinase inhibitor 1 [K06625]
* MDM2 (104989769): E3 ubiquitin-protein ligase Mdm2 isoform X1 [K06643; EC 2.3.2.27]
* 104983766: LOW QUALITY PROTEIN: HLA class I histocompatibility antigen, B-37 alpha chain-like [K06751]
* 104983816: BOLA class I histocompatibility antigen, alpha chain BL3-7-like [K06751]
* 104985847: BOLA class I histocompatibility antigen, alpha chain BL3-7-like [K06751]
* 104993295: H-2 class I histocompatibility antigen, Q10 alpha chain-like isoform X1 [K06751]
* 104994538: BOLA class I histocompatibility antigen, alpha chain BL3-7-like isoform X1 [K06751]
* 104994546: BOLA class I histocompatibility antigen, alpha chain BL3-7-like isoform X1 [K06751]
* 104994573: BOLA class I histocompatibility antigen, alpha chain BL3-7-like [K06751]
* MTOR (104995846): serine/threonine-protein kinase mTOR [K07203; EC 2.7.11.1]
* EIF4EBP1 (104987728): eukaryotic translation initiation factor 4E-binding protein 1 [K07205]
* TSC1 (105000870): hamartin [K07206]
* 104985533: tuberous sclerosis 2 [K07207]
* RHEB (105001181): GTP-binding protein Rheb [K07208]
* IKBKB (104993223): inhibitor of nuclear factor kappa-B kinase subunit beta isoform X1 [K07209; EC 2.7.11.10]
* ARHGEF12 (104981403): rho guanine nucleotide exchange factor 12 isoform X1 [K07532]
* GNB3 (104992176): guanine nucleotide-binding protein G(I)/G(S)/G(T) subunit beta-3 [K07825]
* GNG2 (104990266): guanine nucleotide-binding protein G(I)/G(S)/G(O) subunit gamma-2 [K07826]
* KRAS (105000225): GTPase KRas isoform X1 [K07827]
* NRAS (104981582): GTPase NRas [K07828]
* RAC2 (105003447): ras-related C3 botulinum toxin substrate 2 [K07860]
* RAC3 (105000595): ras-related C3 botulinum toxin substrate 3 [K07861]
* ADCY1 (104980414): adenylate cyclase type 1 [K08041; EC 4.6.1.1]
* ADCY2 (105001032): adenylate cyclase type 2 [K08042; EC 4.6.1.1]
* ADCY3 (104989034): adenylate cyclase type 3 [K08043; EC 4.6.1.1]
* ADCY4 (104982045): adenylate cyclase type 4 isoform X1 [K08044; EC 4.6.1.1]
* ADCY5 (104984593): adenylate cyclase type 5 [K08045; EC 4.6.1.1]
* ADCY6 (105001683): adenylate cyclase type 6 [K08046; EC 4.6.1.1]
* ADCY7 (104999563): adenylate cyclase type 7 [K08047; EC 4.6.1.1]
* ADCY8 (104991731): LOW QUALITY PROTEIN: adenylate cyclase type 8 [K08048; EC 4.6.1.1]
* ADCY9 (104988909): adenylate cyclase type 9 [K08049; EC 4.6.1.1]
* B2M (104992387): beta-2-microglobulin [K08055]
* PDIA3 (104985794): protein disulfide-isomerase A3 [K08056; EC 5.3.4.1]
* CALR (104999841): calreticulin [K08057]
* TAPBP (104994995): TAP binding protein (tapasin) [K08058]
* 104988504: cytochrome c [K08738]
* 104999778: cytochrome c [K08738]
* 105002922: cytochrome c [K08738]
* CREB5 (104999800): cyclic AMP-responsive element-binding protein 5 isoform X1 [K09047]
* CREB3L3 (104979678): cyclic AMP-responsive element-binding protein 3-like protein 3 isoform X1 [K09048]
* CREB3L4 (104987449): cyclic AMP-responsive element-binding protein 3-like protein 4 isoform X1 [K09048]
* CREB3L1 (104990331): cyclic AMP-responsive element-binding protein 3-like protein 1 [K09048]
* CREB3 (104993012): cyclic AMP-responsive element-binding protein 3 isoform X1 [K09048]
* CREB3L2 (104997842): cyclic AMP-responsive element-binding protein 3-like protein 2 [K09048]
* ATF6B (104983973): cyclic AMP-dependent transcription factor ATF-6 beta isoform X1 [K09049]
* E2F2 (104981106): transcription factor E2F2 [K09389]
* TRAF5 (104984231): TNF receptor-associated factor 5 [K09849]
* 104987314: interleukin 8 [K10030]
* 104987320: interleukin 8 [K10030]
* CXCL12 (104999066): stromal cell-derived factor 1 [K10031]
* JAK1 (104988726): tyrosine-protein kinase JAK1 [K11217; EC 2.7.10.2]
* PTGS2 (104998056): prostaglandin G/H synthase 2 [K11987; EC 1.14.99.1]
* ARHGEF1 (105005180): rho guanine nucleotide exchange factor 1 [K12330]
* ARHGEF11 (104987344): rho guanine nucleotide exchange factor 11 isoform X1 [K12331]
* CCL5 (105004018): C-C motif chemokine 5 [K12499]
* STING1 (104996188): stimulator of interferon genes protein [K12654]
* 105004029: C-C motif chemokine 4 [K12964]
* BAK1 (104994906): bcl-2 homologous antagonist/killer isoform X1 [K14021]
* 105003994: C-C motif chemokine 2 [K14624]
* AKAP13 (104982752): A-kinase anchor protein 13 [K16529]
* NFATC2 (104985118): LOW QUALITY PROTEIN: nuclear factor of activated T-cells, cytoplasmic 2 [K17332]
* NFATC3 (104996751): nuclear factor of activated T-cells, cytoplasmic 3 [K17333]
* NFATC4 (104982050): LOW QUALITY PROTEIN: nuclear factor of activated T-cells, cytoplasmic 4 [K17334]
* ROCK2 (104997365): rho-associated protein kinase 2 isoform X1 [K17388; EC 2.7.11.39]
* CGAS (104996886): cyclic GMP-AMP synthase [K17834; EC 2.7.7.86]
* PRKCB (104986737): protein kinase C beta type [K19662; EC 2.7.11.13]
* PRKCG (105000236): protein kinase C gamma type [K19663; EC 2.7.11.13]
* TAPBPL (104992198): tapasin-related protein [K28445]

The pathway described above: Human cytomegalovirus infection - Bison bison bison (American bison)
KEGG pathway bbis05163
Class: Human Diseases > Infectious disease: viral

Human cytomegalovirus (HCMV) is an enveloped, double-stranded DNA virus that is a member of beta-herpesvirus family. HCMV is best known for causing significant morbidity and mortality in immunocompromised populations. As with other herpesviruses, HCMV gB and gH/gL envelope glycoproteins are essential for virus entry. HCMV gB could activate the PDGFRA, and induce activation of the oncogenic PI3-K/AKT pathway. Though it is unlikely that HCMV by itself can act as an oncogenic factor, HCMV may have an oncomodulatory role, to catalyze an oncogenic process that has already been initiated. US28, one of the four HCMV-encoded vGPCRs (US27, US28, UL33 and UL78), also has a specific role in the oncomodulatory properties. In addition, HCMV has developed numerous mechanisms for manipulating the host immune system. The virally encoded US2, US3, US6 and US11 gene products all interfere with major histocompatibility complex (MHC) class I antigen presentation. HCMV encodes several immediate early (IE) antiapoptotic proteins (IE1, IE2, vMIA and vICA). These proteins might avoid immune clearance of infected tumor cells by cytotoxic lymphocytes and NK cells.
